Cyanoamino acid metabolism - Campylobacter helveticus
KEGG pathway chv00460
Organism: Campylobacter helveticus (Prokaryotes > Bacteria > Campylobacterota > Campylobacter)
Derived from the reference map by orthology, which does not show that the pathway is active here.
Class: Metabolism > Metabolism of other amino acids

Reactions
- alpha-Aminopropiononitrile => Alanine. alpha-Aminopropiononitrile + 2 H2O <=> Alanine + Ammonia (R03542, EC 3.5.5.1). Catalysed by nitrilase: CHELV3228_0445.
- gamma-Amino-gamma-cyanobutanoate => Glutamate. gamma-Amino-gamma-cyanobutanoate + 2 H2O <=> Glutamate + Ammonia (R01887, EC 3.5.5.1). Catalysed by nitrilase: CHELV3228_0445.
- L-Asparagine => L-Aspartate. L-Asparagine + H2O <=> L-Aspartate + Ammonia (R00485, EC 3.5.1.1). Catalysed by L-asparaginase: ansB (CHELV3228_1558); L-asparaginase / beta-aspartyl-peptidase: CHELV3228_1102.
- Glycine <=> L-Serine. 5,10-Methylenetetrahydrofolate + Glycine + H2O <=> Tetrahydrofolate + L-Serine (R00945, EC 2.1.2.1). Catalysed by glycine hydroxymethyltransferase: glyA (CHELV3228_0739).
